Organism: Macleaya cordata. Proteins placed by automatic annotation (unreviewed entries).

Sub-pathway: L-homocysteine from S-adenosyl-L-homocysteine
Step 1 of 1: adenosylhomocysteinase (EC 3.13.2.1). Genes: BVC80_261g4 (A0A200Q5B6), BVC80_1065g79 (A0A200RCT0)
  S-adenosyl-L-homocysteine + H2O = L-homocysteine + adenosine [RHEA:21708]

Pathway: L-homocysteine biosynthesis (amino-acid biosynthesis) in Macleaya cordata.
